Menaquinone biosynthesis in Thalassospira alkalitolerans

Class: Quinol/quinone metabolism. Proteins placed by automatic annotation (unreviewed entries).

Sub-pathway: menaquinol from 1,4-dihydroxy-2-naphthoate
Step 2 of 2: demethylmenaquinone methyltransferase (EC 2.1.1.163); 2-methoxy-6-polyprenyl-1,4-benzoquinol methylase (EC 2.1.1.201). Genes: ubiE (TALK_02865, A0A1Y2LHK0)
  a 2-demethylmenaquinol + S-adenosyl-L-methionine = a menaquinol + S-adenosyl-L-homocysteine + H(+) [RHEA:42640]
  a 2-methoxy-6-(all-trans-polyprenyl)benzene-1,4-diol + S-adenosyl-L-methionine = a 5-methoxy-2-methyl-3-(all-trans-polyprenyl)benzene-1,4-diol + S-adenosyl-L-homocysteine + H(+) [RHEA:28286]
